(R)-mevalonate degradation in Chryseobacterium salivictor

Class: Metabolic intermediate metabolism. Proteins placed by automatic annotation (unreviewed entries).

Sub-pathway: (S)-3-hydroxy-3-methylglutaryl-CoA from (R)-mevalonate
Step 1 of 1: hydroxymethylglutaryl-CoA reductase (EC 1.1.1.88). Genes: mvaA (NBC122_01183, A0A4P6ZEI3)
  (R)-mevalonate + 2 NAD(+) + CoA = (3S)-3-hydroxy-3-methylglutaryl-CoA + 2 NADH + 2 H(+) [RHEA:14833]
